Pyrimidine biosynthesis in Carnobacterium maltaromaticum LMA28

Genome GCF_000317975.2 (Bacilli); 8 of 10 orthologous groups present.

- PyrB, Asparta (COG0540; Hte carbamoyltransferase, catalytic subunit): BN424_RS08025 (WP_010053782.1, 304 aa)
- AllB, Dihydroorotase (COG0044; EC 3.5.2.3): BN424_RS00940 (WP_015075255.1, 455 aa), BN424_RS08020 (WP_015076408.1, 425 aa)
- PyrD, Dihydroorotate dehydrogenase (COG0167; EC 1.3.5.2): BN424_RS08000 (WP_015076406.1, 305 aa)
- PyrE, Orotate phosphoribosyltransferase (COG0461; EC 2.4.2.10): BN424_RS07990 (WP_015076405.1, 209 aa)
- PyrF, Orotidine-5'-phosphate decarboxylase (COG0284; EC 4.1.1.23): BN424_RS07995 (WP_010053791.1, 238 aa)
- Adk, Adenylate kinase (COG0563; EC 2.7.4.3): BN424_RS03830 (WP_015075709.1, 175 aa), BN424_RS16095 (WP_010052087.1, 215 aa)
- PyrH, Uridylate kinase (COG0528; EC 2.7.4.22): BN424_RS09070 (WP_010053072.1, 240 aa)
- PyrG, CTP synthase (UTP-ammonia lyase) (COG0504; EC 6.3.4.2): BN424_RS13410 (WP_016356597.1, 531 aa)
Not found in this genome: PyrC (COG0418), Ndk (COG0105)
